Fusobacterium hwasookii THCT14E2

Carbohydrate-active enzymes of this genome, by CAZy family (locus or protein name [GenBank protein]).
Taxonomy ID: 1583098
Lineage: cellular organisms; Bacteria; Fusobacteriati; Fusobacteriota; Fusobacteriia; Fusobacteriales; Fusobacteriaceae; Fusobacterium
Glycoside Hydrolases (GH) in 5 proteins; GlycosylTransferases (GT) in 29 proteins; Carbohydrate Esterases (CE) in 5 proteins; Carbohydrate-Binding Modules (CBM) in 3 proteins

GH73 (1): JY400_03865 [QYR55725.1]
GH77 (1): JY400_10610 (MalQ) [QYR54951.1]
GH191 (1): JY400_08630 [QYR56087.1]
GT1 (1): JY400_03660 [QYR55684.1]
GT2 (7): JY400_04345 [QYR55820.1]; JY400_04290 [QYR55809.1]; JY400_03650 [QYR55682.1]; JY400_01635 [QYR55308.1]; JY400_09385 [QYR54715.1]; JY400_04340 [QYR55819.1]; JY400_00680 [QYR55125.1]
GT4 (2): JY400_04335 [QYR55818.1]; JY400_01645 [QYR55310.1]
GT4+CE4 (1): JY400_02080 [QYR55395.1]
GT5 (1): JY400_10585 [QYR54946.1]
GT9 (5): JY400_09380 [QYR54714.1]; JY400_09375 [QYR54713.1]; JY400_09365 [QYR54711.1]; JY400_01665 [QYR55314.1]; JY400_00065 [QYR55004.1]
GT19 (1): JY400_09145 (LpxB) [QYR54669.1]
GT28 (1): JY400_07580 (MurG) [QYR54381.1]
GT30 (1): JY400_03980 (TrmB) [QYR55748.1]
GT32 (1): JY400_01625 [QYR55306.1]
GT35 (1): JY400_10605 [QYR54950.1]
GT51 (2): JY400_09460 [QYR54730.1]; JY400_09205 (PbpC) [QYR54680.1]
GT104 (1): JY400_09580 (EarP) [QYR54753.1]
GT113 (1): JY400_04330 [QYR55817.1]
GT119 (2): JY400_00285 (RodA) [QYR55047.1]; JY400_05230 [QYR55982.1]
GT121 (1): JY400_01610 [QYR55303.1]
CE4 (2): JY400_01630 [QYR55307.1]; JY400_01640 [QYR55309.1]
CE9 (1): JY400_01020 (NagA) [QYR55191.1]
CE11 (1): JY400_09165 (LpxC) [QYR54673.1]
CBM48+GH13 (2): JY400_10355 [QYR54901.1]; JY400_10600 (GlgB) [QYR54949.1]
CBM50+CBM50 (1): JY400_08530 [QYR54556.1]